Tyrosine, Tryptophan, and Phenylalanine Metabolism in Sphingomonas dokdonensis DSM 21029
Subsystem of EMBL GEMs Sphingomonas dokdonensis DSM 21029, a genome-scale metabolic model of Sphingomonas dokdonensis DSM 21029. It holds 20 reactions and 20 genes.
The model file names no subsystems; reactions are grouped by the subsystem or pathway that their identifiers have in BiGG, VMH, KEGG or MetaCyc, so a group may be only a fragment of its pathway.

1. 3-deoxy-D-arabino-heptulosonate 7-phosphate synthetase (DDPA), EC 2.5.1.54
   D-Erythrose 4-phosphate + H2O + Phosphoenolpyruvate -> 2-Dehydro-3-deoxy-D-arabino-heptonate 7-phosphate + Phosphate  (cytosol)
   Genes: WP_088366343.1

2. 3-dehydroquinate synthase (DHQS), EC 4.2.3.4
   2-Dehydro-3-deoxy-D-arabino-heptonate 7-phosphate -> 3-Dehydroquinate + Phosphate  (cytosol)
   Genes: WP_088367992.1

3. 3-dehydroquinate dehydratase, irreversible (DHQTi), EC 4.2.1.10
   3-Dehydroquinate -> 3-Dehydroshikimate + H2O  (cytosol)
   Genes: WP_088365916.1 or WP_088366411.1

4. Shikimate dehydrogenase (SHK3Dr), EC 1.1.1.282
   3-Dehydroshikimate + H+ + NADPH <-> NADP+ + Shikimate  (cytosol)
   Genes: WP_088367499.1

5. Shikimate kinase (SHKK), EC 2.7.1.71
   ATP + Shikimate -> ADP + H+ + Shikimate 5-phosphate  (cytosol)
   Genes: WP_088367991.1

6. 3-phosphoshikimate 1-carboxyvinyltransferase (PSCVT), EC 2.5.1.19
   Phosphoenolpyruvate + Shikimate 5-phosphate <-> 5-O-(1-Carboxyvinyl)-3-phosphoshikimate + Phosphate  (cytosol)
   Genes: WP_088367739.1

7. Chorismate synthase (CHORS), EC 4.2.3.5
   5-O-(1-Carboxyvinyl)-3-phosphoshikimate -> Chorismate + Phosphate  (cytosol)
   Genes: WP_088367118.1

8. Anthranilate synthase (ANS), EC 4.1.3.27
   Chorismate + L-Glutamine -> Anthranilate + L-Glutamate + H+ + Pyruvate  (cytosol)
   Genes: WP_088366953.1 and WP_088366957.1

9. Anthranilate phosphoribosyltransferase (ANPRT), EC 2.4.2.18
   Anthranilate + 5-Phospho-alpha-D-ribose 1-diphosphate -> Diphosphate + N-(5-Phospho-D-ribosyl)anthranilate  (cytosol)
   Genes: WP_088366952.1

10. Phosphoribosylanthranilate isomerase (irreversible) (PRAIi), EC 5.3.1.24
   N-(5-Phospho-D-ribosyl)anthranilate -> 1-(2-Carboxyphenylamino)-1-deoxy-D-ribulose 5-phosphate  (cytosol)
   Genes: WP_088365967.1

11. Indole-3-glycerol-phosphate synthase (IGPS), EC 4.1.1.48
   1-(2-Carboxyphenylamino)-1-deoxy-D-ribulose 5-phosphate + H+ -> C'-(3-Indolyl)-glycerol 3-phosphate + CO2 + H2O  (cytosol)
   Genes: WP_088366951.1

12. Tryptophan synthase (indoleglycerol phosphate) (TRPS1), EC 4.2.1.20
   C'-(3-Indolyl)-glycerol 3-phosphate + L-Serine -> Glyceraldehyde 3-phosphate + H2O + L-Tryptophan  (cytosol)
   Genes: WP_088365965.1 and WP_088365966.1

13. Tryptophan synthase (indoleglycerol phosphate) (TRPS3), EC 4.2.1.20
   C'-(3-Indolyl)-glycerol 3-phosphate -> Glyceraldehyde 3-phosphate + Indole  (cytosol)
   Genes: WP_088365965.1

14. Tryptophan synthase (indole) (TRPS2), EC 4.2.1.20
   Indole + L-Serine -> H2O + L-Tryptophan  (cytosol)
   Genes: WP_088365966.1

15. Phenylalanine transaminase (PHETA1), EC 2.6.1.9
   2-Oxoglutarate + L-Phenylalanine <-> L-Glutamate + Phenylpyruvate  (cytosol)
   Genes: WP_088366371.1 or WP_088368050.1 or WP_088368103.1

16. Tyrosine transaminase (TYRTA), EC 2.6.1.1, 2.6.1.5, 2.6.1.57
   2-Oxoglutarate + L-Tyrosine <-> 3-(4-Hydroxyphenyl)pyruvate + L-Glutamate  (cytosol)
   Genes: WP_088366371.1 or WP_088368050.1 or WP_088368103.1

17. Indolepyruvate ferredoxin oxidoreductase (phenylpyvurate) (IOR2b)
   CoA + Phenylpyruvate + Ferredoxin (oxidized form 4:2) <-> CO2 + H+ + Phenylacetyl-CoA + Ferredoxin (reduced form 4:2)  (cytosol)

18. Chorismate mutase (CHORM), EC 5.4.99.5
   Chorismate -> Prephenate  (cytosol)
   Genes: WP_088365594.1

19. Prephenate dehydrogenase (PPND), EC 1.3.1.12
   NAD+ + Prephenate -> 3-(4-Hydroxyphenyl)pyruvate + CO2 + NADH  (cytosol)
   Genes: WP_088365594.1 or WP_088367739.1

20. Prephenate dehydratase (PPNDH), EC 4.2.1.91
   H+ + Prephenate -> CO2 + H2O + Phenylpyruvate  (cytosol)
   Genes: WP_088367081.1